One subsystem of EMBL GEMs Tenacibaculum maritimum NBRC 15946 NCIMB 2154, a genome-scale metabolic model of Tenacibaculum maritimum NBRC 15946 NCIMB 2154: 3 reactions and 2 genes.
The model file names no subsystems; reactions are grouped by the subsystem or pathway that their identifiers have in BiGG, VMH, KEGG or MetaCyc, so a group may be only a fragment of its pathway.

reaction | equation | compartment | EC | gene rule | PMID
B-ketoacyl synthetase (octadecanoate) | Acetyl-CoA + 23 H+ + 8 Malonyl-CoA + 16 NADPH => 8 CO2 + 9 CoA + 7 H2O + 16 NADP+ + Octadecanoate (n-C18:0) | cytosol | 2.3.1.41 | WP_024740041.1 and WP_024741652.1 | -
B-ketoacyl synthetase (n-C18:1) | Acetyl-CoA + 22 H+ + 8 Malonyl-CoA + 15 NADPH => 8 CO2 + 9 CoA + 7 H2O + 15 NADP+ + Octadecenoate (n-C18:1) | cytosol | - | WP_024740041.1 and WP_024741652.1 | -
B-ketoacyl synthetase (n-C16:1) | Acetyl-CoA + 19 H+ + 7 Malonyl-CoA + 13 NADPH => 7 CO2 + 8 CoA + 6 H2O + Hexadecenoate (n-C16:1) + 13 NADP+ | cytosol | - | WP_024740041.1 and WP_024741652.1 | -

Subsystem: Fatty acid synthesis